Gut microbiome atlas model msp_0204: Streptomycin biosynthesis
Organism: Clostridia bacterium UC5.1-1D10 / [Clostridium] sp. CAG:505 / Firmicutes bacterium CAG:466 (metagenomic species pangenome msp_0204)
6 reactions.
The model file names no subsystems; reactions are grouped by the subsystem or pathway that their identifiers have in BiGG, VMH, KEGG or MetaCyc, so a group may be only a fragment of its pathway.

1. ATP:D-glucose 6-phosphotransferase (rxn00216), EC 2.7.1.1, 2.7.1.2
   ATP + D-Glucose -> ADP + D-glucose-6-phosphate  (cytosol)

2. myo-Inositol:NAD+ 2-oxidoreductase (rxn00879), EC 1.1.1.18
   NADH + H+ + 2-Inosose -> NAD + L-Inositol  (cytosol)

3. 1D-myo-Inositol 3-phosphate phosphahydrolase (rxn00883), EC 3.1.3.25
   H2O + Inositol 3-phosphate -> Phosphate + H+ + L-Inositol  (cytosol)

4. dTTP:alpha-D-glucose-1-phosphate thymidylyltransferase (rxn01675), EC 2.7.7.24, 2.7.7.33
   Glucose-1-phosphate + TTP <-> PPi + dTDPglucose  (cytosol)

5. dTDPglucose 4,6-hydro-lyase (rxn01997), EC 4.2.1.46
   dTDPglucose -> H2O + dTDP-4-oxo-6-deoxy-D-glucose  (cytosol)

6. dTDP-4-dehydro-6-deoxy-D-glucose 3,5-epimerase (rxn02000), EC 5.1.3.13
   dTDP-4-oxo-6-deoxy-D-glucose <-> dTDP-4-oxo-L-rhamnose  (cytosol)